A KEGG organism pathway
Organism: Bradyrhizobium amphicarpaeae (Prokaryotes > Bacteria > Alphaproteobacteria > Bradyrhizobium)
Projected from a reference pathway through KEGG orthologs, so not all of it need apply to this organism.

## Reactions
* 3-Cresol => 2,3-Dihydroxytoluene. 3-Cresol + Oxygen + NADPH + H+ <=> 2,3-Dihydroxytoluene + NADP+ + H2O (R03566, EC 1.14.13.7). Catalysed by phenol 2-monooxygenase (NADPH): CIT40_13830.
* 3-Methyl-cis,cis-hexadienedioate => 4-Methylmuconolactone. 4-Methylmuconolactone <=> 3-Methyl-cis,cis-hexadienedioate (R05300, EC 5.5.1.1). Catalysed by muconate cycloisomerase: CIT40_29575.
* 3-Methyl-cis,cis-hexadienedioate <=> 3-Methylmuconolactone (R09229, EC 5.5.1.1). Catalysed by muconate cycloisomerase: CIT40_29575.
* 3-Chloro-2-methyldienelactone => 3-Chloro-2-methylmaleylacetate. 3-Chloro-2-methyldienelactone + H2O <=> 3-Chloro-2-methylmaleylacetate (R09220, EC 3.1.1.45). Catalysed by carboxymethylenebutenolidase: CIT40_25940.
* 2-Chloro-5-methyl-cis-dienelactone => 2-Chloro-5-methylmaleylacetate. 2-Chloro-5-methyl-cis-dienelactone + H2O <=> 2-Chloro-5-methylmaleylacetate (R09222, EC 3.1.1.45). Catalysed by carboxymethylenebutenolidase: CIT40_25940.
* 2-Chloro-5-methylmaleylacetate => 5-Methylmaleylacetate. 2-Chloro-5-methylmaleylacetate + NADH + H+ <=> 5-Methylmaleylacetate + NAD+ + Hydrochloric acid (R09223, EC 1.3.1.32). Catalysed by maleylacetate reductase: CIT40_11015, CIT40_30485.
* 5-Methylmaleylacetate => 2-Methyl-3-oxoadipate. 5-Methylmaleylacetate + NADH + H+ <=> 2-Methyl-3-oxoadipate + NAD+ (R09224, EC 1.3.1.32). Catalysed by maleylacetate reductase: CIT40_11015, CIT40_30485.

This pathway is Toluene degradation - Bradyrhizobium amphicarpaeae.
KEGG pathway brq00623
Class: Metabolism > Xenobiotics biodegradation and metabolism
